Glycine cleavage in Methanothrix soehngenii GP6

Genome GCF_000204415.1 (Euryarchaeota); 1 of 5 orthologous groups present.

- Lpd, Dihydrolipoyl dehydrogenase (COG1249; EC 1.8.1.4): MCON_RS01580 (WP_013718298.1, 647 aa), MCON_RS02315 (WP_013718437.1, 471 aa)
  N(6)-[(R)-dihydrolipoyl]-L-lysyl-[protein] + NAD(+) = N(6)-[(R)-lipoyl]-L-lysyl-[protein] + NADH + H(+)
Not found in this genome: GcvP1 (COG0403), GcvP2 (COG1003), GcvT (COG0404), GcvH (COG0509)
